A KEGG organism pathway
Organism: Borrelia hermsii DAH (Prokaryotes > Bacteria > Spirochaetota > Borrelia)
Genes are placed on KEGG's reference pathway by orthology. The organism may not use every step.

Reaction sequence 1 (genes listed for only part of it)
1. alpha-D-Glucose => alpha-D-Glucose 6-phosphate. Reaction R01786 or R02189. No gene is listed for this step.
2. alpha-D-Glucose 6-phosphate <=> D-Glucose 1-phosphate. D-Glucose 1-phosphate <=> alpha-D-Glucose 6-phosphate (R00959, EC 5.4.2.2). Catalysed by phosphoglucomutase: BH0004.
3. D-Glucose 1-phosphate <=> UDP-glucose. UTP + D-Glucose 1-phosphate <=> Diphosphate + UDP-glucose (R00289, EC 2.7.7.9). Catalysed by UTP--glucose-1-phosphate uridylyltransferase: BH0207, BH0003.

Reaction sequence 2 (genes listed for only part of it)
1. D-Fructose 6-phosphate <=> D-Mannose 6-phosphate. D-Mannose 6-phosphate <=> D-Fructose 6-phosphate (R00772, EC 5.3.1.8). Catalysed by mannose-6-phosphate isomerase: BH0407.
2. D-Mannose 6-phosphate <=> D-Mannose 1-phosphate (R01818, EC 5.4.2.8). Catalysed by phosphomannomutase: BH0835.
3. D-Mannose 1-phosphate <=> GDP-mannose. Reaction R00885. No gene is listed for this step.

Further reactions
- UDP-N-acetyl-alpha-D-glucosamine => UDP-N-acetyl-3-(1-carboxyvinyl)-D-glucosamine. Phosphoenolpyruvate + UDP-N-acetyl-alpha-D-glucosamine <=> UDP-N-acetyl-3-(1-carboxyvinyl)-D-glucosamine + Orthophosphate (R00660, EC 2.5.1.7). Catalysed by UDP-N-acetylglucosamine 1-carboxyvinyltransferase: BH0472.
- UDP-N-acetyl-3-(1-carboxyvinyl)-D-glucosamine => UDP-N-acetylmuramate. UDP-N-acetylmuramate + NAD+ <=> UDP-N-acetyl-3-(1-carboxyvinyl)-D-glucosamine + NADH + H+ (R03191, EC 1.3.1.98). Catalysed by UDP-N-acetylmuramate dehydrogenase: BH0598.
- UDP-N-acetyl-3-(1-carboxyvinyl)-D-glucosamine => UDP-N-acetylmuramate. UDP-N-acetylmuramate + NADP+ <=> UDP-N-acetyl-3-(1-carboxyvinyl)-D-glucosamine + NADPH + H+ (R03192, EC 1.3.1.98). Catalysed by UDP-N-acetylmuramate dehydrogenase: BH0598.
- UDP-glucuronate <=> UDP-D-galacturonate (R01385, EC 5.1.3.6). Catalysed by UDP-glucuronate 4-epimerase: BH0444.
- D-Glucosamine 6-phosphate => D-Fructose 6-phosphate. D-Glucosamine 6-phosphate + H2O <=> D-Fructose 6-phosphate + Ammonia (R00765, EC 3.5.99.6). Catalysed by glucosamine-6-phosphate deaminase: BH0152.
- N-Acetyl-D-mannosamine 6-phosphate <=> N-Acetyl-D-glucosamine 6-phosphate. N-Acetyl-D-glucosamine 6-phosphate <=> N-Acetyl-D-mannosamine 6-phosphate (R02087, EC 5.1.3.9). Catalysed by N-acylglucosamine-6-phosphate 2-epimerase: BH0644.
- N-Acetyl-D-glucosamine 6-phosphate => D-Glucosamine 6-phosphate. N-Acetyl-D-glucosamine 6-phosphate + H2O <=> D-Glucosamine 6-phosphate + Acetate (R02059, EC 3.5.1.25). Catalysed by N-acetylglucosamine-6-phosphate deacetylase: BH0151.
- N-Acetyl-D-glucosamine => N-Acetyl-D-glucosamine 6-phosphate. Protein N(pi)-phospho-L-histidine + N-Acetyl-D-glucosamine <=> Protein histidine + N-Acetyl-D-glucosamine 6-phosphate (R05199, EC 2.7.1.193). Catalysed by sugar PTS system EIIA component: PTS system (BH0559); N-acetylglucosamine PTS system EIICBA or EIICB component: BH0826A.
- Chitobiose => N-Acetyl-D-glucosamine. Chitobiose + H2O <=> 2 N-Acetyl-D-glucosamine (R00022, EC 3.2.1.52). Catalysed by beta-N-acetylhexosaminidase: BH0620, BH0002.
- N-Acetylmuramate => N-Acetylmuramic acid 6-phosphate. N-Acetylmuramate + Protein N(pi)-phospho-L-histidine <=> N-Acetylmuramic acid 6-phosphate + Protein histidine (R08559, EC 2.7.1.192). Catalysed by sugar PTS system EIIA component: PTS system.
- alpha-D-Glucose 6-phosphate <=> beta-D-Fructose 6-phosphate (R02740, EC 5.3.1.9). Catalysed by glucose-6-phosphate isomerase: BH0730.
- alpha-D-Glucose 6-phosphate <=> D-Fructose 6-phosphate (R13199, EC 5.3.1.9). Catalysed by glucose-6-phosphate isomerase: BH0730.
- D-Glucose => alpha-D-Glucose 6-phosphate. Protein N(pi)-phospho-L-histidine + D-Glucose <=> Protein histidine + alpha-D-Glucose 6-phosphate (R02738, EC 2.7.1.199). Catalysed by sugar PTS system EIIA component: PTS system; maltose/glucose PTS system EIICB component: PTS system (BH0645), PTS system (BH0116).

This pathway is Amino sugar and nucleotide sugar metabolism - Borrelia hermsii DAH.
KEGG pathway bhr00520
Class: Metabolism > Glycan biosynthesis and metabolism
